UMP biosynthesis via de novo pathway in Reyranella soli

Class: Pyrimidine metabolism. Proteins placed by automatic annotation (unreviewed entries).

Sub-pathway: (S)-dihydroorotate from bicarbonate
Step 1 of 3: carbamoyl-phosphate synthase (glutamine-hydrolyzing) (EC 6.3.5.5); glutaminase (EC 3.5.1.2). Genes: carA (RSO01_48420, A0A512NFG0)
  hydrogencarbonate + L-glutamine + 2 ATP + H2O = carbamoyl phosphate + L-glutamate + 2 ADP + phosphate + 2 H(+) [RHEA:18633]
  L-glutamine + H2O = L-glutamate + NH4(+) [RHEA:15889]
Step 1 of 3: carbamoyl-phosphate synthase (glutamine-hydrolyzing) (EC 6.3.5.5); carbamoyl-phosphate synthase (ammonia) (EC 6.3.4.16). Genes: carB (RSO01_48410, A0A512NFF1)
  hydrogencarbonate + L-glutamine + 2 ATP + H2O = carbamoyl phosphate + L-glutamate + 2 ADP + phosphate + 2 H(+) [RHEA:18633]
  hydrogencarbonate + NH4(+) + 2 ATP = carbamoyl phosphate + 2 ADP + phosphate + 2 H(+) [RHEA:18029]
Step 2 of 3: aspartate carbamoyltransferase (EC 2.1.3.2). Genes: pyrB (RSO01_12650, A0A512N528)
  carbamoyl phosphate + L-aspartate = N-carbamoyl-L-aspartate + phosphate + H(+) [RHEA:20013]
Step 3 of 3: dihydroorotase (EC 3.5.2.3). Genes: pyrC_2 (RSO01_92480, A0A512NT80)
  (S)-dihydroorotate + H2O = N-carbamoyl-L-aspartate + H(+) [RHEA:24296]

Sub-pathway: orotate from (S)-dihydroorotate (quinone route)
Step 1 of 1: dihydroorotate dehydrogenase (quinone) (EC 1.3.5.2). Genes: pyrD (RSO01_06500, A0A512N3D0)
  (S)-dihydroorotate + a quinone = orotate + a quinol [RHEA:30187]

Sub-pathway: UMP from orotate
Step 1 of 2: orotate phosphoribosyltransferase (EC 2.4.2.10). Genes: pyrE_2 (RSO01_15710, A0A512N5Y6)
  orotidine 5'-phosphate + diphosphate = orotate + 5-phospho-alpha-D-ribose 1-diphosphate [RHEA:10380]
Step 2 of 2: orotidine-5'-phosphate decarboxylase (EC 4.1.1.23). Genes: pyrF (RSO01_71890, A0A512NM47)
  orotidine 5'-phosphate + H(+) = UMP + CO2 [RHEA:11596]
